Organism: Apis mellifera. Proteins placed by automatic annotation (unreviewed entries).

Member: cholesterol 7-desaturase (EC 1.14.19.21). Genes: neverland (E5RQ37)
  cholesterol + NADH + O2 + H(+) = 7-dehydrocholesterol + NAD(+) + 2 H2O [RHEA:51644]
  cholesterol + NADPH + O2 + H(+) = 7-dehydrocholesterol + NADP(+) + 2 H2O [RHEA:45024]

Pathway: dafachronic acid biosynthesis (steroid hormone biosynthesis) in Apis mellifera.
